MapMan bin: Cell cycle organisation > cytokinesis
Species: Cardamine hirsuta
Database: MapMan bin assignment (PLAZA 5.0)
Identifier: 13.4
Parent bin: Cell cycle organisation
Child terms with annotated genes: Cell cycle organisation > cytokinesis > preprophase microtubule organization (23); Cell cycle organisation > cytokinesis > cell-plate formation (23); Cell cycle organisation > cytokinesis > phragmoplast microtubule organization (12); Cell cycle organisation > cytokinesis > phragmoplast disassembly (17); Cell cycle organisation > cytokinesis > endoplasmic reticulum (ER) reorganisation (22)

Cell cycle organisation > cytokinesis > preprophase microtubule organization (23):
CARHR252360, CARHR010580, CARHR259160, CARHR146710, CARHR024780, CARHR267980, CARHR110690, CARHR025970, CARHR067310, CARHR063060, CARHR013700, CARHR165000, CARHR168900, CARHR194440, CARHR137570, CARHR165010, CARHR053740, CARHR197730, CARHR079680, CARHR227850, CARHR019240, CARHR129850, CARHR076140

Cell cycle organisation > cytokinesis > cell-plate formation (23):
CARHR128800, CARHR165350, CARHR129350, CARHR172090, CARHR240820, CARHR212480, CARHR229900, CARHR015370, CARHR000350, CARHR004130, CARHR008460, CARHR150610, CARHR254300, CARHR084170, CARHR115330, CARHR171790, CARHR170510, CARHR254060, CARHR012650, CARHR290270, CARHR127110, CARHR139810, CARHR004140

Cell cycle organisation > cytokinesis > phragmoplast microtubule organization (12):
CARHR040300, CARHR092680, CARHR094490, CARHR152720, CARHR156360, CARHR194300, CARHR220530, CARHR234380, CARHR264400, CARHR268590, CARHR276290, CARHR280350

Cell cycle organisation > cytokinesis > phragmoplast disassembly (17):
- CARHR000800
- CARHR007690
- CARHR011360
- CARHR051460
- CARHR074160
- CARHR138970
- CARHR141330
- CARHR149990
- CARHR184560
- CARHR190080
- CARHR204650
- CARHR233580
- CARHR237710
- CARHR248970
- CARHR255250
- CARHR270270
- CARHR284470

Cell cycle organisation > cytokinesis > endoplasmic reticulum (ER) reorganisation (22):
CARHR017000, CARHR045800, CARHR046850, CARHR060920, CARHR065930, CARHR084740, CARHR085490, CARHR088660, CARHR093610, CARHR094890, CARHR105650, CARHR117760, CARHR141450, CARHR164000, CARHR171880, CARHR177370, CARHR222350, CARHR231000, CARHR238990, CARHR249070, CARHR255360, CARHR287650
